Organism: Lutibacter oricola. Proteins placed by automatic annotation (unreviewed entries).

Member: glucose-6-phosphate isomerase (EC 5.3.1.9). Genes: pgi (SAMN05444411_11328, A0A1H3G2N7)
  alpha-D-glucose 6-phosphate = beta-D-fructose 6-phosphate [RHEA:11816]
Member: triose-phosphate isomerase (EC 5.3.1.1). Genes: tpiA (SAMN05444411_1059, A0A1H3B489)
  D-glyceraldehyde 3-phosphate = dihydroxyacetone phosphate [RHEA:18585]
Member: phosphoenolpyruvate carboxykinase (ATP) (EC 4.1.1.49). Genes: pckA (SAMN05444411_101856, A0A1H2U058)
  oxaloacetate + ATP = phosphoenolpyruvate + ADP + CO2 [RHEA:18617]

Pathway: gluconeogenesis (carbohydrate biosynthesis) in Lutibacter oricola.
